MapMan bin: Coenzyme metabolism > S-adenosyl methionine (SAM) cycle
Species: Miscanthus sinensis
Database: MapMan bin assignment (PLAZA 5.0)
Identifier: 7.3
Parent bin: Coenzyme metabolism
Child terms with annotated genes: Coenzyme metabolism > S-adenosyl methionine (SAM) cycle > S-adenosyl methionine synthetase (6); Coenzyme metabolism > S-adenosyl methionine (SAM) cycle > S-adenosyl homocysteine hydrolase (2)

Coenzyme metabolism > S-adenosyl methionine (SAM) cycle > S-adenosyl methionine synthetase (6):
- Misin05G145900
- Misin06G049000
- Misin06G119700
- Misin06G133000
- Misin17G038000
- MisinT386500

Coenzyme metabolism > S-adenosyl methionine (SAM) cycle > S-adenosyl homocysteine hydrolase (2):
Misin09G116500, Misin10G097300
